One subsystem of AGORA2 Alistipes putredinis DSM 17216, a genome-scale metabolic model of Alistipes putredinis DSM 17216, version 2.01: 7 reactions and 4 genes.

1. Cobinamide adenyltransferase, EC 2.5.1.17
   ATP + Cobinamide + H+ ⇌ Adenosyl cobinamide + triphosphate(5-)  (cytosol)
   Genes: g.1522.peg.347 or g.1522.peg.1367

2. Adenosyl cobinamide kinase, EC 2.7.1.156
   Adenosyl cobinamide + ATP → Adenosyl cobinamide phosphate + ADP + H+  (cytosol)

3. Adenosyl cobinamide phosphate guanyltransferase, EC 2.7.1.156
   Adenosyl cobinamide phosphate + GTP + H+ → Adenosine-GDP-cobinamide + Diphosphate  (cytosol)

4. Adenosylcobalamin 5-phosphate synthase, EC 3.1.3.73
   Adenosine-GDP-cobinamide + N1-(alpha-D-ribosyl)-5,6-dimethylbenzimidazole → Adenosylcobalamin + GMP + H+  (cytosol)

5. cob(I)alamin adenosyltransferase, EC 2.5.1.17
   ATP + Cob(I)alamin + H+ ⇌ Adenosylcobalamin + triphosphate(5-)  (cytosol)
   Genes: g.1522.peg.347 or g.1522.peg.1367

6. cob(I)yrinic acid a,c-diamide adenosyltransferase, EC 2.5.1.17
   ATP + Cob(I)yrinate a,c diamide + H+ → Adenosyl cobyrinate diamide + triphosphate(5-)  (cytosol)
   Genes: 445970.5.1339_31.peg or 445970.5.271_31.peg

7. alpha-ribazole 5-phosphate phosphatase, EC 3.1.3.-
   N1-(5-Phospho-alpha-D-ribosyl)-5,6-dimethylbenzimidazole + H2O → phosphate + N1-(alpha-D-ribosyl)-5,6-dimethylbenzimidazole  (cytosol)

Subsystem: Vitamin B12 metabolism